# Glycosaminoglycan biosynthesis - keratan sulfate - Oncorhynchus kisutch (coho salmon)
KEGG pathway oki00533
Organism: Oncorhynchus kisutch (coho salmon) (Eukaryotes > Animals > Fishes > other Teleostei)
Derived from the reference map by orthology, which does not show that the pathway is active here.
Class: Metabolism > Glycan biosynthesis and metabolism

Keratan sulfate (KS) is a glycosaminoglycan with the basic disaccharide unit of N-acetyllactosamine, Gal(b1-4)GlcNAc(b1-3), with sulfate esters at C-6 of GlcNAc and Gal residues. There are two types of KS distinguished by the protein linkage: type I for N-linked via the N-glycan core structure and type II for O-linked via the O-glycan core 2 structure.

Genes:
- 109882645: glycoprotein 6-alpha-L-fucosyltransferase [K00717; EC 2.4.1.68]
- 109894294: glycoprotein 6-alpha-L-fucosyltransferase [K00717; EC 2.4.1.68]
- 109900289: glycoprotein 6-alpha-L-fucosyltransferase [K00717; EC 2.4.1.68]
- fut8a (109904275): glycoprotein 6-alpha-L-fucosyltransferase [K00717; EC 2.4.1.68]
- 109874382: beta-galactoside alpha-2,3-sialyltransferase (sialyltransferase 4A) [K00780; EC 2.4.3.2, 2.4.3.4]
- 109883165: beta-galactoside alpha-2,3-sialyltransferase (sialyltransferase 4A) [K00780; EC 2.4.3.2, 2.4.3.4]
- 109903523: beta-galactoside alpha-2,3-sialyltransferase (sialyltransferase 4A) [K00780; EC 2.4.3.2, 2.4.3.4]
- 109907403: beta-galactoside alpha-2,3-sialyltransferase (sialyltransferase 4A) [K00780; EC 2.4.3.2, 2.4.3.4]
- 116352874: beta-galactoside alpha-2,3-sialyltransferase (sialyltransferase 4A) [K00780; EC 2.4.3.2, 2.4.3.4]
- 109871592: N-acetyllactosaminide alpha-2,3-sialyltransferase (sialyltransferase 6) [K00781; EC 2.4.3.6]
- 109874542: N-acetyllactosaminide alpha-2,3-sialyltransferase (sialyltransferase 6) [K00781; EC 2.4.3.6]
- 109898080: N-acetyllactosaminide alpha-2,3-sialyltransferase (sialyltransferase 6) [K00781; EC 2.4.3.6]
- 109902776: N-acetyllactosaminide alpha-2,3-sialyltransferase (sialyltransferase 6) [K00781; EC 2.4.3.6]
- 116362894: carbohydrate sulfotransferase 1-like [K01022; EC 2.8.2.21]
- st3gal2 (109867366): CMP-N-acetylneuraminate-beta-galactosamide- alpha-2,3-sialyltransferase 2 [K03368; EC 2.4.3.2, 2.4.3.4]
- 109888834: beta-galactoside alpha-2,3-sialyltransferase (sialyltransferase 4B) [K03368; EC 2.4.3.2, 2.4.3.4]
- 109864789: beta-1,4-galactosyltransferase 1 [K07966; EC 2.4.1.22, 2.4.1.90, 2.4.1.38, 2.4.1.-]
- 109887934: beta-1,4-galactosyltransferase 1 [K07966; EC 2.4.1.22, 2.4.1.90, 2.4.1.38, 2.4.1.-]
- 109894124: beta-1,4-galactosyltransferase 1-like [K07966; EC 2.4.1.22, 2.4.1.90, 2.4.1.38, 2.4.1.-]
- 109900444: beta-1,4-galactosyltransferase 1-like [K07966; EC 2.4.1.22, 2.4.1.90, 2.4.1.38, 2.4.1.-]
- 109901162: beta-1,4-galactosyltransferase 1-like isoform X1 [K07966; EC 2.4.1.22, 2.4.1.90, 2.4.1.38, 2.4.1.-]
- 109905223: beta-1,4-galactosyltransferase 1 [K07966; EC 2.4.1.22, 2.4.1.90, 2.4.1.38, 2.4.1.-]
- 109872214: beta-1,4-galactosyltransferase 2 [K07967; EC 2.4.1.22, 2.4.1.90, 2.4.1.38, 2.4.1.-]
- 109874554: beta-1,4-galactosyltransferase 2 [K07967; EC 2.4.1.22, 2.4.1.90, 2.4.1.38, 2.4.1.-]
- b4galt3 (109869196): beta-1,4-galactosyltransferase 3 [K07968; EC 2.4.1.90, 2.4.1.38, 2.4.1.-]
- si:dkey-199f5.8 (109902111): beta-1,4-galactosyltransferase 3 [K07968; EC 2.4.1.90, 2.4.1.38, 2.4.1.-]
- 109909400: beta-1,4-galactosyltransferase 3 [K07968; EC 2.4.1.90, 2.4.1.38, 2.4.1.-]
- 109873181: beta-1,4-galactosyltransferase 4 [K07969; EC 2.4.1.90, 2.4.1.275, 2.4.1.-]
- b4galt4 (109874262): beta-1,4-galactosyltransferase 4 [K07969; EC 2.4.1.90, 2.4.1.275, 2.4.1.-]
- chst6 (109889278): carbohydrate 6-sulfotransferase 6 [K09671; EC 2.8.2.-]
